Organism: Gossypium hirsutum
Source: MapMan bin assignment (PLAZA 5.0)

Genes assigned to this bin (4):
Gohir.A05G175000, Gohir.A10G008700, Gohir.D05G178000, Gohir.D10G008400

MapMan bin: Multi-process regulation > phosphatidylinositol and inositol phosphate system > degradation > myo-inositol-1-phosphate phosphatase
Identifier: 27.5.2.1
Parent bin: Multi-process regulation > phosphatidylinositol and inositol phosphate system > degradation
